Pathway: RNA polymerase - Acidipropionibacterium virtanenii
KEGG pathway acij03020
Organism: Acidipropionibacterium virtanenii (Prokaryotes > Bacteria > Actinomycetota > Acidipropionibacterium)
The steps and any description are KEGG's general ones. This genome's genes are matched to them by orthology.
Class: Genetic Information Processing > Transcription

Genes:
- rpoB (JS278_00926): DNA-directed RNA polymerase subunit beta [K03043; EC 2.7.7.6]
- rpoC (JS278_00927): DNA-directed RNA polymerase subunit beta' [K03046; EC 2.7.7.6]
- rpoA (JS278_00975): DNA-directed RNA polymerase subunit alpha [K03040; EC 2.7.7.6]
- rpoZ (JS278_01642): DNA-directed RNA polymerase subunit omega [K03060; EC 2.7.7.6]
